# Phosphotransferase system (PTS) - Fusobacterium hominis
KEGG pathway fho02060
Organism: Fusobacterium hominis (Prokaryotes > Bacteria > Fusobacteriota > Fusobacterium)
Derived from the reference map by orthology, which does not show that the pathway is active here.
Class: Environmental Information Processing > Membrane transport

## Interactions and regulation (reference wiring, genes placed by orthology)
  ptsP activates H9Q81_01755 [ptsH]/H9Q81_06015 [ptsH] by phosphorylation.
  H9Q81_01755 [ptsH]/H9Q81_06015 [ptsH] activates the complex of H9Q81_02335 [crr] + H9Q81_09200 [ptsG], H9Q81_06360 [nagE]/H9Q81_07630 [nagE], H9Q81_02335 [crr], H9Q81_02560 [scrA], the complex of H9Q81_06510 [celB] + H9Q81_06505 [celA] + H9Q81_06520 [celC], H9Q81_08335 [gatC] and H9Q81_02420 [ptsG] by phosphorylation.
  The complex of H9Q81_02335 [crr] + H9Q81_09200 [ptsG] is linked to D-Glucose 6-phosphate (relation type not given).
  H9Q81_02420 [ptsG] is linked to D-Glucose 6-phosphate (relation type not given).
  H9Q81_06360 [nagE]/H9Q81_07630 [nagE] is linked to N-Acetyl-D-glucosamine 6-phosphate (relation type not given).
  H9Q81_02335 [crr] is linked to Maltose 6'-phosphate/D-Glucose 6-phosphate (relation type not given).
  H9Q81_02560 [scrA] is linked to Sucrose 6-phosphate (relation type not given).
  H9Q81_02335 [crr] is linked to Arbutin 6-phosphate/Salicin 6-phosphate/6-Phospho-beta-D-glucosyl-(1,4)-D-glucose (relation type not given).
  H9Q81_02335 [crr] is linked to N-Acetylmuramic acid 6-phosphate (relation type not given).
  H9Q81_02335 [crr] is linked to alpha,alpha'-Trehalose 6-phosphate (relation type not given).
  H9Q81_08335 [gatC] is linked to Galactitol 1-phosphate (relation type not given).
  The complex of H9Q81_06510 [celB] + H9Q81_06505 [celA] + H9Q81_06520 [celC] is linked to N,N'-Diacetylchitobiose 6'-phosphate/6-Phospho-beta-D-glucosyl-(1,4)-D-glucose (relation type not given).
  H9Q81_01755 [ptsH]/H9Q81_06015 [ptsH] activates H9Q81_09800 [fruA] by phosphorylation.
  D-Glucose is linked to the complex of H9Q81_02335 [crr] + H9Q81_09200 [ptsG] (relation type not given).
  pfkB is linked to beta-D-Fructose 1,6-bisphosphate (relation type not given).
  N-Acetyl-D-glucosamine is linked to H9Q81_06360 [nagE]/H9Q81_07630 [nagE] (relation type not given).
  Maltose/D-Glucose is linked to H9Q81_02335 [crr] (relation type not given).
  D-Glucose/D-Glucoside is linked to H9Q81_02420 [ptsG] (relation type not given).
  Sucrose is linked to H9Q81_02560 [scrA] (relation type not given).
  Arbutin/Salicin/Cellobiose is linked to H9Q81_02335 [crr] (relation type not given).
  Nitrogen is linked to H9Q81_01545 [ptsN]/H9Q81_04590 [ptsN] (relation type not given).
  alpha,alpha-Trehalose is linked to H9Q81_02335 [crr] (relation type not given).
  N-Acetylmuramate is linked to H9Q81_02335 [crr] (relation type not given).
  Galactitol is linked to H9Q81_08335 [gatC] (relation type not given).
  Cellobiose/Chitobiose is linked to the complex of H9Q81_06510 [celB] + H9Q81_06505 [celA] + H9Q81_06520 [celC] (relation type not given).

## Genes
  ptsP (H9Q81_01750): phosphoenolpyruvate--protein phosphotransferase [K08483; EC 2.7.3.9]
  H9Q81_01755: HPr family phosphocarrier protein [K02784]
  H9Q81_06015: HPr family phosphocarrier protein [K02784]
  H9Q81_02420: PTS transporter subunit EIIC [K20118; EC 2.7.1.199]
  H9Q81_02335: PTS glucose transporter subunit IIA [K02777; EC 2.7.1.-]
  H9Q81_09200: PTS transporter subunit EIIC [K02779; EC 2.7.1.199]
  H9Q81_06360: PTS transporter subunit EIIC [K02804; EC 2.7.1.193]
  H9Q81_07630: PTS transporter subunit EIIC [K02804; EC 2.7.1.193]
  H9Q81_02560: PTS transporter subunit EIIC [K02810; EC 2.7.1.211]
  H9Q81_06520: PTS lactose/cellobiose transporter subunit IIA [K02759; EC 2.7.1.196, 2.7.1.205]
  H9Q81_06505: PTS sugar transporter subunit IIB [K02760; EC 2.7.1.196, 2.7.1.205]
  H9Q81_06510: PTS sugar transporter subunit IIC [K02761]
  H9Q81_08335: PTS galactitol transporter subunit IIC [K02775]
  H9Q81_09800: PTS sugar transporter subunit IIA [K02770; EC 2.7.1.202]
  pfkB (H9Q81_09795): 1-phosphofructokinase [K00882; EC 2.7.1.56]
  H9Q81_01545: PTS sugar transporter subunit IIA [K02806; EC 2.7.1.-]
  H9Q81_04590: PTS sugar transporter subunit IIA [K02806; EC 2.7.1.-]
